A KEGG organism pathway
Organism: Pyxidicoccus parkwayensis (Prokaryotes > Bacteria > Myxococcota > Pyxidicoccus)
The steps and any description are KEGG's general ones. This genome's genes are matched to them by orthology.
Only part of this genome's gene assignments is listed here.

Reactions
- Phosphoenolpyruvate + D-Erythrose 4-phosphate => 2-Dehydro-3-deoxy-D-arabino-heptonate 7-phosphate. Phosphoenolpyruvate + D-Erythrose 4-phosphate + H2O <=> 2-Dehydro-3-deoxy-D-arabino-heptonate 7-phosphate + Orthophosphate (R01826, EC 2.5.1.54). Catalysed by 3-deoxy-7-phosphoheptulonate synthase: aroF (JY651_16945).
- 5-O-(1-Carboxyvinyl)-3-phosphoshikimate => Chorismate. 5-O-(1-Carboxyvinyl)-3-phosphoshikimate <=> Chorismate + Orthophosphate (R01714, EC 4.2.3.5). Catalysed by chorismate synthase: aroC (JY651_16965).
- 1-(2-Carboxyphenylamino)-1-deoxy-D-ribulose 5-phosphate <=> Indoleglycerol phosphate. 1-(2-Carboxyphenylamino)-1-deoxy-D-ribulose 5-phosphate <=> Indoleglycerol phosphate + CO2 + H2O (R03508, EC 4.1.1.48). Catalysed by indole-3-glycerol phosphate synthase: JY651_00140.
- Prephenate => Phenylpyruvate. Prephenate <=> Phenylpyruvate + H2O + CO2 (R01373, EC 4.2.1.51). Catalysed by prephenate dehydratase: pheA (JY651_19790).
- L-Arogenate => L-Phenylalanine. L-Arogenate <=> L-Phenylalanine + H2O + CO2 (R00691, EC 4.2.1.51). Catalysed by prephenate dehydratase: pheA.

The pathway described above: Phenylalanine, tyrosine and tryptophan biosynthesis - Pyxidicoccus parkwayensis
KEGG pathway ppak00400
Class: Metabolism > Amino acid metabolism

Modules complete in this genome
- Tryptophan biosynthesis, chorismate => tryptophan (M00023)
